Organism: Malus domestica
Source: MapMan bin assignment (PLAZA 5.0)

Genes assigned to this bin (2):
- MD09G1039900
- MD17G1040500

MapMan bin: Redox homeostasis > thiol-based redox regulation > thioredoxin reductase activities > ferredoxin-dependent thioredoxin reductase (FTR) complex > subunit beta
Identifier: 10.4.1.2.2
Parent bin: Redox homeostasis > thiol-based redox regulation > thioredoxin reductase activities > ferredoxin-dependent thioredoxin reductase (FTR) complex
